Metabolic network bigg_iMM1415 of Mus musculus (Mouse): one group of reactions.

- 3 Hydroxy L kynurenine hydrolase (HKYNH): 3-hydroxy-L-kynurenine + H2O => L-alanine + 3-hydroxyanthranilate + H(+) [cytoplasm]. Genes: Kynu
- Kynureninase (KYN): L-kynurenine + H2O => L-alanine + anthranilate + H(+) [cytoplasm]. Genes: Kynu
- L-Formylkynurenine hydrolase (LFORKYNHYD): N-formylkynurenine + H2O => L-alanine + H(+) + N-formylanthranilate [cytoplasm]. Genes: Kynu
- Fumarylacetoacetase (FUMAC): 4-fumarylacetoacetate + H2O => H(+) + acetoacetate + fumarate [cytoplasm]. Genes: Fah

Group: Hydrolases: acting on carbon-carbon bonds (EC 3.7)
